# Xylene degradation - Streptomyces halobius
KEGG pathway shau00622
Organism: Streptomyces halobius (Prokaryotes > Bacteria > Actinomycetota > Streptomyces)
The steps and any description are KEGG's general ones. This genome's genes are matched to them by orthology.
Only part of this genome's gene assignments is listed here.
Class: Metabolism > Xenobiotics biodegradation and metabolism

Reactions
p-Tolualdehyde => Toluate. p-Tolualdehyde + NADP+ + H2O <=> Toluate + NADPH + H+ (R05289, EC 1.2.1.28). Catalysed by benzaldehyde dehydrogenase (NAD): K9S39_12630.
2-Methylbenzaldehyde => o-Toluate. 2-Methylbenzaldehyde + NADP+ + H2O <=> o-Toluate + NADPH + H+ (R05663, EC 1.2.1.28). Catalysed by benzaldehyde dehydrogenase (NAD): K9S39_12630.
3-Methylbenzaldehyde => m-Methylbenzoate. 3-Methylbenzaldehyde + NADP+ + H2O <=> m-Methylbenzoate + NADPH + H+ (R05664, EC 1.2.1.28). Catalysed by benzaldehyde dehydrogenase (NAD): K9S39_12630.
4-Hydroxy-2-oxopentanoate => Pyruvate + Acetaldehyde. Acetaldehyde + Pyruvate <=> 4-Hydroxy-2-oxopentanoate (R00750, EC 4.1.3.39). Catalysed by 4-hydroxy 2-oxovalerate aldolase: K9S39_11775.
